MapMan bin: Secondary metabolism > terpenoids > isoprenyl diphosphate biosynthesis > geranyl diphosphate synthase complex
Species: Vanilla planifolia
Database: MapMan bin assignment (PLAZA 5.0)
Identifier: 9.1.3.1
Parent bin: Secondary metabolism > terpenoids > isoprenyl diphosphate biosynthesis
Child terms with annotated genes: Secondary metabolism > terpenoids > isoprenyl diphosphate biosynthesis > geranyl diphosphate synthase complex > regulatory subunit SSU/IDS12 (1)

Secondary metabolism > terpenoids > isoprenyl diphosphate biosynthesis > geranyl diphosphate synthase complex > regulatory subunit SSU/IDS12 (1):
- HPP92_007316
